EMBL GEMs Lysinimicrobium flavum NBRC 109391: Fatty acid activation
Organism: Lysinimicrobium flavum NBRC 109391
3 reactions and 3 genes.
The model file names no subsystems; reactions are grouped by the subsystem or pathway that their identifiers have in BiGG, VMH, KEGG or MetaCyc, so a group may be only a fragment of its pathway.

1. Fatty acid  CoA ligase  hexadecanoate, EC 6.2.1.3
   ATP + CoA + Hexadecanoate (n-C16:0) -> AMP + Palmitoyl-CoA (n-C16:0CoA) + Diphosphate  (cytosol)
   Genes: WP_062289625.1 or WP_062292269.1 or WP_062293626.1

2. Fatty acid  CoA ligase  hexadecenoate
   ATP + CoA + Hexadecenoate (n-C16:1) -> AMP + Hexadecenoyl-CoA (n-C16:1CoA) + Diphosphate  (cytosol)
   Genes: WP_062292269.1

3. Fatty acid  CoA ligase  octadecenoate
   ATP + CoA + Octadecenoate (n-C18:1) -> AMP + Octadecenoyl-CoA (n-C18:1CoA) + Diphosphate  (cytosol)
   Genes: WP_062292269.1

Genes: WP_062289625.1, WP_062292269.1, WP_062293626.1